Organism: Cryptosporangium aurantiacum. Proteins placed by automatic annotation (unreviewed entries).

Member: diacylglycerol O-acyltransferase (EC 2.3.1.20). Genes: SAMN05443668_102280 (A0A1M7MUW0), SAMN05443668_11638 (A0A1M7RK12), SAMN05443668_12837 (A0A1M7RN89)
  an acyl-CoA + a 1,2-diacyl-sn-glycerol = a triacyl-sn-glycerol + CoA [RHEA:10868]

Pathway: triacylglycerol biosynthesis (glycerolipid metabolism) in Cryptosporangium aurantiacum.
